A KEGG organism pathway
Organism: Paenibacillus terrae (Prokaryotes > Bacteria > Bacilli > Paenibacillus)
Projected from a reference pathway through KEGG orthologs, so not all of it need apply to this organism.

Reaction sequence 1
(1) 5-Phospho-alpha-D-ribose 1-diphosphate <=> 1-(5-Phospho-D-ribosyl)-ATP. 1-(5-Phospho-D-ribosyl)-ATP + Diphosphate <=> ATP + 5-Phospho-alpha-D-ribose 1-diphosphate (R01071, EC 2.4.2.17). Catalysed by ATP phosphoribosyltransferase: hisG (HPL003_08280); ATP phosphoribosyltransferase regulatory subunit: hisZ (HPL003_08275).
(2) 1-(5-Phospho-D-ribosyl)-ATP => Phosphoribosyl-AMP. 1-(5-Phospho-D-ribosyl)-ATP + H2O <=> Phosphoribosyl-AMP + Diphosphate (R04035, EC 3.6.1.31). Catalysed by phosphoribosyl-AMP cyclohydrolase / phosphoribosyl-ATP pyrophosphohydrolase: HPL003_08310.
(3) Phosphoribosyl-AMP => 5-(5-Phospho-D-ribosylaminoformimino)-1-(5-phosphoribosyl)-imidazole-4-carboxamide. Phosphoribosyl-AMP + H2O <=> 5-(5-Phospho-D-ribosylaminoformimino)-1-(5-phosphoribosyl)-imidazole-4-carboxamide (R04037, EC 3.5.4.19). Catalysed by phosphoribosyl-AMP cyclohydrolase / phosphoribosyl-ATP pyrophosphohydrolase: HPL003_08310.
(4) 5-(5-Phospho-D-ribosylaminoformimino)-1-(5-phosphoribosyl)-imidazole-4-carboxamide <=> N-(5'-Phospho-D-1'-ribulosylformimino)-5-amino-1-(5''-phospho-D-ribosyl)-4-imidazolecarboxamide (R04640, EC 5.3.1.16). Catalysed by phosphoribosylformimino-5-aminoimidazole carboxamide ribotide isomerase: HPL003_08300.
(5) N-(5'-Phospho-D-1'-ribulosylformimino)-5-amino-1-(5''-phospho-D-ribosyl)-4-imidazolecarboxamide => D-erythro-1-(Imidazol-4-yl)glycerol 3-phosphate. N-(5'-Phospho-D-1'-ribulosylformimino)-5-amino-1-(5''-phospho-D-ribosyl)-4-imidazolecarboxamide + L-Glutamine <=> D-erythro-1-(Imidazol-4-yl)glycerol 3-phosphate + 1-(5'-Phosphoribosyl)-5-amino-4-imidazolecarboxamide + L-Glutamate (R04558, EC 4.3.2.10). Catalysed by imidazole glycerol-phosphate synthase subunit HisF: HPL003_08305; imidazole glycerol-phosphate synthase subunit HisH: HPL003_08295.
(6) D-erythro-1-(Imidazol-4-yl)glycerol 3-phosphate => 3-(Imidazol-4-yl)-2-oxopropyl phosphate. D-erythro-1-(Imidazol-4-yl)glycerol 3-phosphate <=> 3-(Imidazol-4-yl)-2-oxopropyl phosphate + H2O (R03457, EC 4.2.1.19). Catalysed by imidazoleglycerol-phosphate dehydratase: hisB (HPL003_08290).
(7) 3-(Imidazol-4-yl)-2-oxopropyl phosphate <=> L-Histidinol phosphate. L-Histidinol phosphate + 2-Oxoglutarate <=> 3-(Imidazol-4-yl)-2-oxopropyl phosphate + L-Glutamate (R03243, EC 2.6.1.9). Catalysed by histidinol-phosphate aminotransferase: HPL003_23340.
(8) L-Histidinol phosphate => L-Histidinol. L-Histidinol phosphate + H2O <=> L-Histidinol + Orthophosphate (R03013, EC 3.1.3.15). Catalysed by histidinol-phosphatase (PHP family): HPL003_01165, HPL003_08320.
(9) L-Histidinol => L-Histidinal. L-Histidinol + NAD+ <=> L-Histidinal + NADH + H+ (R03012, EC 1.1.1.23). Catalysed by histidinol dehydrogenase: HPL003_08285.
(10) L-Histidinal => L-Histidine. L-Histidinal + H2O + NAD+ <=> L-Histidine + NADH + H+ (R01163, EC 1.1.1.23). Catalysed by histidinol dehydrogenase: HPL003_08285.

Name of this pathway: Histidine metabolism - Paenibacillus terrae
KEGG pathway pta00340
Class: Metabolism > Amino acid metabolism

Modules complete in this genome
* Histidine biosynthesis, PRPP => histidine (M00026)
